S-adenosylmethioninamine biosynthesis in Minwuia thermotolerans

Class: Amine and polyamine biosynthesis. Proteins placed by automatic annotation (unreviewed entries).

Sub-pathway: S-adenosylmethioninamine from S-adenosyl-L-methionine
Step 1 of 1: adenosylmethionine decarboxylase (EC 4.1.1.50). Genes: speD (CVT23_03300, A0A2M9G6D1)
  S-adenosyl-L-methionine + H(+) = S-adenosyl 3-(methylsulfanyl)propylamine + CO2 [RHEA:15981]
